Adenosylcobalamin biosynthesis in Caballeronia glathei

Class: Cofactor biosynthesis. Proteins placed by automatic annotation (unreviewed entries).

Sub-pathway: cob(II)yrinate a,c-diamide from precorrin-2 (aerobic route)
Step 1 of 10: precorrin-2 C(20)-methyltransferase (EC 2.1.1.130). Genes: BG61_35475 (A0A069PUC6)
  precorrin-2 + S-adenosyl-L-methionine = precorrin-3A + S-adenosyl-L-homocysteine + H(+) [RHEA:16841]

Sub-pathway: cob(II)yrinate a,c-diamide from sirohydrochlorin (anaerobic route)
Step 6 of 10: cobalt-precorrin-5B (C(1))-methyltransferase (EC 2.1.1.195). Genes: cbiD (BG61_35495, A0A069PRS7)
  Co-precorrin-5B + S-adenosyl-L-methionine = Co-precorrin-6A + S-adenosyl-L-homocysteine [RHEA:26285]

Sub-pathway: adenosylcobalamin from cob(II)yrinate a,c-diamide
Step 2 of 7: corrinoid adenosyltransferase (EC 2.5.1.17). Genes: BG61_10290 (A0A069PNS0)
  2 cob(II)alamin + reduced [electron-transfer flavoprotein] + 2 ATP = 2 adenosylcob(III)alamin + 2 triphosphate + oxidized [electron-transfer flavoprotein] + 3 H(+) [RHEA:28671]
  2 cob(II)yrinate a,c diamide + reduced [electron-transfer flavoprotein] + 2 ATP = 2 adenosylcob(III)yrinate a,c-diamide + 2 triphosphate + oxidized [electron-transfer flavoprotein] + 3 H(+) [RHEA:11528]
Step 5 of 7: adenosylcobinamide-phosphate guanylyltransferase (EC 2.7.7.62); adenosylcobinamide kinase (EC 2.7.1.156). Genes: BG61_11935 (A0A069PVE4)
  adenosylcob(III)inamide phosphate + GTP + H(+) = adenosylcob(III)inamide-GDP + diphosphate [RHEA:22712]
  adenosylcob(III)inamide + ATP = adenosylcob(III)inamide phosphate + ADP + H(+) [RHEA:15769]
  adenosylcob(III)inamide + GTP = adenosylcob(III)inamide phosphate + GDP + H(+) [RHEA:15765]
Step 7 of 7: adenosylcobinamide-GDP ribazoletransferase (EC 2.7.8.26). Genes: cobS (BG61_11910, A0A069PVD7)
  alpha-ribazole + adenosylcob(III)inamide-GDP = adenosylcob(III)alamin + GMP + H(+) [RHEA:16049]
  alpha-ribazole 5'-phosphate + adenosylcob(III)inamide-GDP = adenosylcob(III)alamin 5'-phosphate + GMP + H(+) [RHEA:23560]

Not placed at a step:
Member: threonine-phosphate decarboxylase (EC 4.1.1.81). Genes: BG61_11925 (A0A069PV20)
  O-phospho-L-threonine + H(+) = (R)-1-aminopropan-2-yl phosphate + CO2 [RHEA:11492]
Other members. Genes: cobD (BG61_41750, A0A069PC69), BG61_35470 (A0A069PRS3), BG61_35480 (A0A069PS52), BG61_35505 (A0A069PS58), BG61_35490 (A0A069PSP7), BG61_35500 (A0A069PUD0), cobQ (BG61_11940, A0A069PUF3), cobD (BG61_11930, A0A069Q3P7)
